MapMan bin: Coenzyme metabolism > phylloquinone biosynthesis > 2-phytyl-1,4-naphthoquinone methyltransferase (MenG)
Species: Chenopodium quinoa
Database: MapMan bin assignment (MapMan store resource 546)
Identifier: 7.14.8
Parent bin: Coenzyme metabolism > phylloquinone biosynthesis

Genes assigned to this bin (2):
- aur62014085-ra
- aur62005423-ra
